A KEGG organism pathway
Organism: Arthrobacter gengyunqii (Prokaryotes > Bacteria > Actinomycetota > Arthrobacter)
Projected from a reference pathway through KEGG orthologs, so not all of it need apply to this organism.

Reactions
1-Acyl-sn-glycerol 3-phosphate => Phosphatidate. Phosphatidate + CoA <=> 1-Acyl-sn-glycerol 3-phosphate + Acyl-CoA (R02241, EC 2.3.1.51). Catalysed by 1-acyl-sn-glycerol-3-phosphate acyltransferase: MUG94_06395, MUG94_09130.
sn-Glycerol 3-phosphate => Glycerol. sn-Glycerol 3-phosphate + H2O <=> Glycerol + Orthophosphate (R00841, EC 3.1.3.21). Catalysed by glycerol-1-phosphatase: MUG94_06165.
Glycerol => sn-Glycerol 3-phosphate. ATP + Glycerol <=> ADP + sn-Glycerol 3-phosphate (R00847, EC 2.7.1.30). Catalysed by glycerol kinase: glpK (MUG94_09815).
1,2-Diacyl-sn-glycerol => 3-D-Glucosyl-1,2-diacylglycerol. UDP-glucose + 1,2-Diacyl-sn-glycerol <=> UDP + 3-D-Glucosyl-1,2-diacylglycerol (R02689, EC 2.4.1.315). Catalysed by processive 1,2-diacylglycerol beta-glucosyltransferase: MUG94_13195.
3-D-Glucosyl-1,2-diacylglycerol => Diglucosyldiacylglycerol. 3-D-Glucosyl-1,2-diacylglycerol + UDP-glucose <=> Diglucosyldiacylglycerol + UDP (R04377, EC 2.4.1.315). Catalysed by processive 1,2-diacylglycerol beta-glucosyltransferase: MUG94_13195.
Glycerone => Glycerone phosphate. Phosphoenolpyruvate + Glycerone <=> Pyruvate + Glycerone phosphate (R01012, EC 2.7.1.121). Catalysed by phosphoenolpyruvate---glycerone phosphotransferase subunit DhaK: dhaK (MUG94_00510); phosphoenolpyruvate---glycerone phosphotransferase subunit DhaL: dhaL (MUG94_00515); phosphoenolpyruvate---glycerone phosphotransferase subunit DhaM: dhaM (MUG94_00520).
D-Glyceraldehyde <=> D-Glycerate. D-Glyceraldehyde + NAD+ + H2O <=> D-Glycerate + NADH + H+ (R01752, EC 1.2.1.3). Catalysed by aldehyde dehydrogenase (NAD+): MUG94_00340, MUG94_09430, MUG94_11680.
D-Glycerate => 2-Phospho-D-glycerate. D-Glycerate + ATP <=> 2-Phospho-D-glycerate + ADP (R08572, EC 2.7.1.165). Catalysed by glycerate 2-kinase: MUG94_00325.
Glycerol <=> D-Glyceraldehyde. Glycerol + NADP+ <=> D-Glyceraldehyde + NADPH + H+ (R01041, EC 1.1.1.2). Catalysed by alcohol dehydrogenase (NADP+): MUG94_06790, MUG94_07485.

This pathway is Glycerolipid metabolism - Arthrobacter gengyunqii.
KEGG pathway ageg00561
Class: Metabolism > Lipid metabolism
